Organism: Oenanthe oenanthe. Proteins placed by automatic annotation (unreviewed entries).

Sub-pathway: nicotinamide D-ribonucleotide from 5-phospho-alpha-D-ribose 1-diphosphate and nicotinamide
Step 1 of 1: nicotinamide phosphoribosyltransferase (EC 2.4.2.12). Genes: Nampt (OENOEN_R14404, A0A7L1EMS2)
  beta-nicotinamide D-ribonucleotide + diphosphate = 5-phospho-alpha-D-ribose 1-diphosphate + nicotinamide + H(+) [RHEA:16149]

Sub-pathway: nicotinate D-ribonucleotide from nicotinate
Step 1 of 1: nicotinate phosphoribosyltransferase (EC 6.3.4.21). Genes: Naprt (OENOEN_R10225, A0A7L1EHE3)
  5-phospho-alpha-D-ribose 1-diphosphate + nicotinate + ATP + H2O = nicotinate beta-D-ribonucleotide + ADP + phosphate + diphosphate [RHEA:36163]

Sub-pathway: deamido-NAD(+) from nicotinate D-ribonucleotide
Step 1 of 1: nicotinate-nucleotide adenylyltransferase (EC 2.7.7.18); nicotinamide-nucleotide adenylyltransferase (EC 2.7.7.1). Genes: Nmnat1 (OENOEN_R09000, A0A7L1E4S2), Nmnat3 (OENOEN_R04723, A0A7L1E8X4)
  nicotinate beta-D-ribonucleotide + ATP + H(+) = deamido-NAD(+) + diphosphate [RHEA:22860]
  beta-nicotinamide D-ribonucleotide + ATP + H(+) = diphosphate + NAD(+) [RHEA:21360]

Not placed at a step:
Other members. Genes: Nadsyn1 (OENOEN_R02804, A0A7L1DU06), Qprt (OENOEN_R15766, A0A7L1E6V7)

Pathway: NAD(+) biosynthesis (cofactor biosynthesis) in Oenanthe oenanthe.
